Vesicle trafficking > post-Golgi trafficking > clathrin coated vesicle (CCV) machinery > AP-2 cargo adaptor complex > medium subunit mu (AP2M)
Cardamine hirsuta, MapMan bin assignment (PLAZA 5.0)

Identifier: 22.3.1.3.3
Parent bin: Vesicle trafficking > post-Golgi trafficking > clathrin coated vesicle (CCV) machinery > AP-2 cargo adaptor complex

Genes assigned to this bin (1):
- CARHR174880
